Organism: Corynebacterium matruchotii ATCC 14266. Proteins placed by automatic annotation (unreviewed entries).

Sub-pathway: L-seryl-tRNA(Sec) from L-serine and tRNA(Sec)
Step 1 of 1: serine--tRNA ligase (EC 6.1.1.11). Genes: serS (HMPREF0299_7313, E0DEB8)
  tRNA(Ser) + L-serine + ATP = L-seryl-tRNA(Ser) + AMP + diphosphate + H(+) [RHEA:12292]
  tRNA(Sec) + L-serine + ATP = L-seryl-tRNA(Sec) + AMP + diphosphate + H(+) [RHEA:42580]

Pathway: selenocysteinyl-tRNA(Sec) biosynthesis (aminoacyl-trna biosynthesis) in Corynebacterium matruchotii ATCC 14266.
